# Cysteine and methionine metabolism - Vogesella sp. XCS3
KEGG pathway vox00270
Organism: Vogesella sp. XCS3 (Prokaryotes > Bacteria > Betaproteobacteria > Vogesella)
Projected from a reference pathway through KEGG orthologs, so not all of it need apply to this organism.
Only part of this genome's gene assignments is listed here.
Class: Metabolism > Amino acid metabolism

[Methionine degradation (module M00035, partly present)]
Step 1: L-Methionine => S-Adenosyl-L-methionine. Orthophosphate + Diphosphate + S-Adenosyl-L-methionine <=> ATP + L-Methionine + H2O (R00177, EC 2.5.1.6). Catalysed by S-adenosylmethionine synthetase: metK (LCH97_15525).
Step 2: S-Adenosyl-L-methionine => S-Adenosyl-L-homocysteine. Reaction R04858.
Step 3: S-Adenosyl-L-homocysteine => L-Homocysteine. S-Adenosyl-L-homocysteine + H2O <=> Adenosine + L-Homocysteine (R00192, EC 3.13.2.1). Catalysed by adenosylhomocysteinase: ahcY (LCH97_15530).
Step 4: L-Serine + L-Homocysteine => L-Cystathionine. Reaction R01290.

[Further reactions]
- S-Adenosyl-L-methionine => S-Adenosylmethioninamine. S-Adenosyl-L-methionine + H+ <=> S-Adenosylmethioninamine + CO2 (R00178, EC 4.1.1.50). Catalysed by S-adenosylmethionine decarboxylase: speD (LCH97_13045).
- 5'-Methylthioadenosine => S-Methyl-5-thio-D-ribose 1-phosphate. 5'-Methylthioadenosine + Orthophosphate <=> Adenine + S-Methyl-5-thio-D-ribose 1-phosphate (R01402, EC 2.4.2.28). Catalysed by purine-nucleoside/S-methyl-5'-thioadenosine phosphorylase / adenosine deaminase: pgeF (LCH97_03620).
- L-Aspartate 4-semialdehyde <=> L-Homoserine. L-Homoserine + NAD+ <=> L-Aspartate 4-semialdehyde + NADH + H+ (R01773, EC 1.1.1.3). Catalysed by homoserine dehydrogenase: LCH97_09240.
- L-Aspartate 4-semialdehyde <=> L-Homoserine. L-Homoserine + NADP+ <=> L-Aspartate 4-semialdehyde + NADPH + H+ (R01775, EC 1.1.1.3). Catalysed by homoserine dehydrogenase: LCH97_09240.
- L-Homocysteine => L-Methionine. 5-Methyltetrahydrofolate + L-Homocysteine <=> Tetrahydrofolate + L-Methionine (R00946, EC 2.1.1.13). Catalysed by 5-methyltetrahydrofolate--homocysteine methyltransferase: metH (LCH97_13715).
- L-Homocysteine => L-Methionine. 5-Methyltetrahydropteroyltri-L-glutamate + L-Homocysteine <=> Tetrahydropteroyltri-L-glutamate + L-Methionine (R04405, EC 2.1.1.14). Catalysed by 5-methyltetrahydropteroyltriglutamate--homocysteine methyltransferase: metE (LCH97_16685).
- O-Acetyl-L-serine + Hydrogen sulfide => L-Cysteine. O-Acetyl-L-serine + Hydrogen sulfide <=> L-Cysteine + Acetate (R00897, EC 2.5.1.47). Catalysed by cysteine synthase: LCH97_15990.
- L-Homocysteine => L-Methionine. S-Methyl-L-methionine + L-Homocysteine <=> 2 L-Methionine (R11063, EC 2.1.1.10). Catalysed by homocysteine S-methyltransferase: mmuM (LCH97_02020).
- (S)-2-Aminobutanoate => gamma-L-Glutamyl-L-2-aminobutyrate. ATP + L-Glutamate + (S)-2-Aminobutanoate <=> ADP + Orthophosphate + gamma-L-Glutamyl-L-2-aminobutyrate (R10993, EC 6.3.2.2). Catalysed by glutamate---cysteine ligase: gshA (LCH97_10365).
- Mercaptopyruvate => Pyruvate. Mercaptopyruvate + Thioredoxin <=> Hydrogen sulfide + Pyruvate + Thioredoxin disulfide (R03105, EC 2.8.1.2). Catalysed by thiosulfate/3-mercaptopyruvate sulfurtransferase: LCH97_14600.
- L-Serine => Dehydroalanine. L-Serine <=> Dehydroalanine + H2O (R00590, EC 4.3.1.17). Catalysed by L-serine dehydratase: LCH97_01990.
- O-Phospho-L-serine <=> 3-Phosphonooxypyruvate. O-Phospho-L-serine + 2-Oxoglutarate <=> 3-Phosphonooxypyruvate + L-Glutamate (R04173, EC 2.6.1.52). Catalysed by phosphoserine aminotransferase: serC (LCH97_05245).
- O-Phospho-L-serine => L-Cysteine. O-Phospho-L-serine + Hydrogen sulfide <=> L-Cysteine + Orthophosphate (R07274, EC 2.5.1.47). Catalysed by cysteine synthase: LCH97_15990.
- O-Acetyl-L-serine => S-Sulfo-L-cysteine. O-Acetyl-L-serine + Thiosulfate <=> S-Sulfo-L-cysteine + Acetate (R03132, EC 2.5.1.144). Catalysed by S-sulfo-L-cysteine synthase (O-acetyl-L-serine-dependent): cysM (LCH97_07405).

[Modules complete in this genome]
- Cysteine biosynthesis, serine => cysteine (M00021)
